# Histidine metabolism - Flavobacterium kingsejongi
KEGG pathway fki00340
Organism: Flavobacterium kingsejongi (Prokaryotes > Bacteria > Bacteroidota > Flavobacterium)
Derived from the reference map by orthology, which does not show that the pathway is active here.
Class: Metabolism > Amino acid metabolism

## Histidine biosynthesis, PRPP => histidine (module M00026, complete in this genome)
Step 1: 5-Phospho-alpha-D-ribose 1-diphosphate <=> 1-(5-Phospho-D-ribosyl)-ATP. 1-(5-Phospho-D-ribosyl)-ATP + Diphosphate <=> ATP + 5-Phospho-alpha-D-ribose 1-diphosphate (R01071, EC 2.4.2.17). Catalysed by ATP phosphoribosyltransferase: FK004_18500.
Step 2: 1-(5-Phospho-D-ribosyl)-ATP => Phosphoribosyl-AMP. 1-(5-Phospho-D-ribosyl)-ATP + H2O <=> Phosphoribosyl-AMP + Diphosphate (R04035, EC 3.6.1.31). Catalysed by phosphoribosyl-AMP cyclohydrolase / phosphoribosyl-ATP pyrophosphohydrolase: FK004_18535.
Step 3: Phosphoribosyl-AMP => 5-(5-Phospho-D-ribosylaminoformimino)-1-(5-phosphoribosyl)-imidazole-4-carboxamide. Phosphoribosyl-AMP + H2O <=> 5-(5-Phospho-D-ribosylaminoformimino)-1-(5-phosphoribosyl)-imidazole-4-carboxamide (R04037, EC 3.5.4.19). Catalysed by phosphoribosyl-AMP cyclohydrolase / phosphoribosyl-ATP pyrophosphohydrolase: FK004_18535.
Step 4: 5-(5-Phospho-D-ribosylaminoformimino)-1-(5-phosphoribosyl)-imidazole-4-carboxamide <=> N-(5'-Phospho-D-1'-ribulosylformimino)-5-amino-1-(5''-phospho-D-ribosyl)-4-imidazolecarboxamide (R04640, EC 5.3.1.16). Catalysed by phosphoribosylformimino-5-aminoimidazole carboxamide ribotide isomerase: FK004_18525.
Step 5: N-(5'-Phospho-D-1'-ribulosylformimino)-5-amino-1-(5''-phospho-D-ribosyl)-4-imidazolecarboxamide => D-erythro-1-(Imidazol-4-yl)glycerol 3-phosphate. N-(5'-Phospho-D-1'-ribulosylformimino)-5-amino-1-(5''-phospho-D-ribosyl)-4-imidazolecarboxamide + L-Glutamine <=> D-erythro-1-(Imidazol-4-yl)glycerol 3-phosphate + 1-(5'-Phosphoribosyl)-5-amino-4-imidazolecarboxamide + L-Glutamate (R04558, EC 4.3.2.10). Catalysed by imidazole glycerol-phosphate synthase subunit HisF: FK004_18530; imidazole glycerol-phosphate synthase subunit HisH: FK004_18520.
Step 6: D-erythro-1-(Imidazol-4-yl)glycerol 3-phosphate => 3-(Imidazol-4-yl)-2-oxopropyl phosphate. D-erythro-1-(Imidazol-4-yl)glycerol 3-phosphate <=> 3-(Imidazol-4-yl)-2-oxopropyl phosphate + H2O (R03457, EC 4.2.1.19). Catalysed by imidazoleglycerol-phosphate dehydratase / histidinol-phosphatase: FK004_18515.
Step 7: 3-(Imidazol-4-yl)-2-oxopropyl phosphate <=> L-Histidinol phosphate. L-Histidinol phosphate + 2-Oxoglutarate <=> 3-(Imidazol-4-yl)-2-oxopropyl phosphate + L-Glutamate (R03243, EC 2.6.1.9). Catalysed by histidinol-phosphate aminotransferase: FK004_18510.
Step 8: L-Histidinol phosphate => L-Histidinol. L-Histidinol phosphate + H2O <=> L-Histidinol + Orthophosphate (R03013, EC 3.1.3.15). Catalysed by imidazoleglycerol-phosphate dehydratase / histidinol-phosphatase: FK004_18515.
Step 9: L-Histidinol => L-Histidinal. L-Histidinol + NAD+ <=> L-Histidinal + NADH + H+ (R03012, EC 1.1.1.23). Catalysed by histidinol dehydrogenase: FK004_18505.
Step 10: L-Histidinal => L-Histidine. L-Histidinal + H2O + NAD+ <=> L-Histidine + NADH + H+ (R01163, EC 1.1.1.23). Catalysed by histidinol dehydrogenase: FK004_18505.

## Histidine degradation, histidine => N-formiminoglutamate => glutamate (module M00045, complete in this genome)
Step 1: L-Histidine => Urocanate. L-Histidine <=> Urocanate + Ammonia (R01168, EC 4.3.1.3). Catalysed by histidine ammonia-lyase: FK004_05250, FK004_14465.
Step 2: Urocanate => 4-Imidazolone-5-propanoate. 4-Imidazolone-5-propanoate <=> Urocanate + H2O (R02914, EC 4.2.1.49). Catalysed by urocanate hydratase: FK004_00350.
Step 3: 4-Imidazolone-5-propanoate => N-Formimino-L-glutamate. 4-Imidazolone-5-propanoate + H2O <=> N-Formimino-L-glutamate (R02288, EC 3.5.2.7). Catalysed by imidazolonepropionase: FK004_13745.
Step 4: N-Formimino-L-glutamate => N-Formyl-L-glutamate. Reaction R02286. No gene is listed for this step.
Step 5: N-Formyl-L-glutamate => L-Glutamate. Reaction R00525. No gene is listed for this step.
  Alternative to steps 4-5: N-Formimino-L-glutamate => L-Glutamate. N-Formimino-L-glutamate + H2O <=> L-Glutamate + Formamide (R02285, EC 3.5.3.8). Catalysed by formiminoglutamase: FK004_13725.

## Further reactions
  L-Histidine => Hercynine. L-Histidine + 3 S-Adenosyl-L-methionine + H+ <=> Hercynine + 3 S-Adenosyl-L-homocysteine (R01169, EC 2.1.1.44). Catalysed by L-histidine Nalpha-methyltransferase: FK004_03995.
  Imidazole-4-acetaldehyde => Imidazole-4-acetate. Imidazole-4-acetaldehyde + NAD+ + H2O <=> Imidazole-4-acetate + NADH + H+ (R04065, EC 1.2.1.3). Catalysed by aldehyde dehydrogenase (NAD+): FK004_15620.

## Modules complete in this genome
  Histidine biosynthesis, PRPP => histidine (M00026)
  Histidine degradation, histidine => N-formiminoglutamate => glutamate (M00045)
